A KEGG organism pathway
Organism: Citrobacter rodentium (Prokaryotes > Bacteria > Enterobacteria > Citrobacter)
The steps and any description are KEGG's general ones. This genome's genes are matched to them by orthology.

Reaction sequence 1 (genes listed for only part of it)
(1) GTP => Formamidopyrimidine nucleoside triphosphate. GTP + H2O <=> Formamidopyrimidine nucleoside triphosphate (R00428, EC 3.5.4.16). Catalysed by GTP cyclohydrolase IA: folE (ROD_22811).
(2) Formamidopyrimidine nucleoside triphosphate => 2,5-Diaminopyrimidine nucleoside triphosphate. Formamidopyrimidine nucleoside triphosphate + H2O <=> 2,5-Diaminopyrimidine nucleoside triphosphate + Formate (R05046, EC 3.5.4.16). Catalysed by GTP cyclohydrolase IA: folE.
(3) 2,5-Diaminopyrimidine nucleoside triphosphate <=> 2,5-Diamino-6-(5'-triphosphoryl-3',4'-trihydroxy-2'-oxopentyl)-amino-4-oxopyrimidine (R05048, EC 3.5.4.16). Catalysed by GTP cyclohydrolase IA: folE.
(4) 2,5-Diamino-6-(5'-triphosphoryl-3',4'-trihydroxy-2'-oxopentyl)-amino-4-oxopyrimidine => 7,8-Dihydroneopterin 3'-triphosphate. 7,8-Dihydroneopterin 3'-triphosphate + H2O <=> 2,5-Diamino-6-(5'-triphosphoryl-3',4'-trihydroxy-2'-oxopentyl)-amino-4-oxopyrimidine (R04639, EC 3.5.4.16). Catalysed by GTP cyclohydrolase IA: folE.
(5) 7,8-Dihydroneopterin 3'-triphosphate => Dihydroneopterin phosphate. 7,8-Dihydroneopterin 3'-triphosphate + H2O <=> Dihydroneopterin phosphate + Diphosphate (R04638, EC 3.6.1.67). Catalysed by dihydroneopterin triphosphate diphosphatase: nudB (ROD_19061).
(6) Dihydroneopterin phosphate => 7,8-Dihydroneopterin. Reaction R04621. No gene is listed for this step.
  Alternative to steps 5-6: 7,8-Dihydroneopterin 3'-triphosphate => 7,8-Dihydroneopterin. 7,8-Dihydroneopterin 3'-triphosphate + 3 H2O <=> 7,8-Dihydroneopterin + 3 Orthophosphate (R04620, EC 3.1.3.1). Catalysed by alkaline phosphatase: phoA (ROD_04271).
(7) 7,8-Dihydroneopterin => 6-(Hydroxymethyl)-7,8-dihydropterin. 7,8-Dihydroneopterin <=> Glycolaldehyde + 6-(Hydroxymethyl)-7,8-dihydropterin (R03504, EC 4.1.2.25). Catalysed by 7,8-dihydroneopterin aldolase/epimerase/oxygenase: ROD_36031.
(8) 6-(Hydroxymethyl)-7,8-dihydropterin => 6-Hydroxymethyl-7,8-dihydropterin diphosphate. ATP + 6-(Hydroxymethyl)-7,8-dihydropterin <=> AMP + 6-Hydroxymethyl-7,8-dihydropterin diphosphate (R03503, EC 2.7.6.3). Catalysed by 2-amino-4-hydroxy-6-hydroxymethyldihydropteridine diphosphokinase: folK (ROD_01461).
(9) From the product of step 7: 6-(Hydroxymethyl)-7,8-dihydropterin => Dihydropteroate. 6-(Hydroxymethyl)-7,8-dihydropterin + 4-Aminobenzoate <=> Dihydropteroate + H2O (R03066, EC 2.5.1.15). Catalysed by dihydropteroate synthase: folP (ROD_46441).
(10) From the product of step 8: 6-Hydroxymethyl-7,8-dihydropterin diphosphate => Dihydropteroate. 6-Hydroxymethyl-7,8-dihydropterin diphosphate + 4-Aminobenzoate <=> Diphosphate + Dihydropteroate (R03067, EC 2.5.1.15). Catalysed by dihydropteroate synthase: folP.
(11) Dihydropteroate => Dihydrofolate. ATP + Dihydropteroate + L-Glutamate <=> ADP + Orthophosphate + Dihydrofolate (R02237, EC 6.3.2.12, 6.3.2.17). Catalysed by dihydrofolate synthase / folylpolyglutamate synthase: folC (ROD_27271).
(12) Dihydrofolate <=> Tetrahydrofolate. Tetrahydrofolate + NAD+ <=> Dihydrofolate + NADH + H+ (R00936, EC 1.5.1.3). Catalysed by dihydrofolate reductase: folA (ROD_00551); dihydromonapterin reductase / dihydrofolate reductase: ROD_14581. Alternatively: Tetrahydrofolate + NADP+ <=> Dihydrofolate + NADPH + H+ (R00939, EC 1.5.1.3). Catalysed by dihydrofolate reductase: folA; dihydromonapterin reductase / dihydrofolate reductase: ROD_14581.

Reaction sequence 2
(1) GTP => Formamidopyrimidine nucleoside triphosphate. Reaction R00428 (folE), as in step 1 of reaction sequence 1.
(2) Formamidopyrimidine nucleoside triphosphate => 2,5-Diaminopyrimidine nucleoside triphosphate. Reaction R05046 (folE), as in step 2 of reaction sequence 1.
(3) 2,5-Diaminopyrimidine nucleoside triphosphate => 2,5-Diamino-6-(5'-triphosphoryl-3',4'-trihydroxy-2'-oxopentyl)-amino-4-oxopyrimidine. Reaction R05048 (folE), as in step 3 of reaction sequence 1.
(4) 2,5-Diamino-6-(5'-triphosphoryl-3',4'-trihydroxy-2'-oxopentyl)-amino-4-oxopyrimidine => 7,8-Dihydroneopterin 3'-triphosphate. Reaction R04639 (folE), as in step 4 of reaction sequence 1.
(5) 7,8-Dihydroneopterin 3'-triphosphate => 6-Carboxy-5,6,7,8-tetrahydropterin. 7,8-Dihydroneopterin 3'-triphosphate + H2O <=> 6-Carboxy-5,6,7,8-tetrahydropterin + Acetaldehyde + Triphosphate (R09959, EC 4.1.2.50). Catalysed by 6-pyruvoyltetrahydropterin/6-carboxytetrahydropterin synthase: ROD_30411.
(6) 6-Carboxy-5,6,7,8-tetrahydropterin => 7-Carboxy-7-carbaguanine. 6-Carboxy-5,6,7,8-tetrahydropterin <=> 7-Carboxy-7-carbaguanine + Ammonia (R10002, EC 4.3.99.3). Catalysed by 7-carboxy-7-deazaguanine synthase: ROD_30371.
(7) 7-Carboxy-7-carbaguanine => 7-Cyano-7-carbaguanine. 2 ATP + Ammonia + 7-Carboxy-7-carbaguanine <=> 2 AMP + 2 Diphosphate + 7-Cyano-7-carbaguanine (R09978, EC 6.3.4.20). Catalysed by 7-cyano-7-deazaguanine synthase: queC (ROD_04991).
(8) 7-Cyano-7-carbaguanine => 7-Aminomethyl-7-carbaguanine. 7-Aminomethyl-7-carbaguanine + 2 NADP+ <=> 7-Cyano-7-carbaguanine + 2 NADPH + 2 H+ (R07605, EC 1.7.1.13). Catalysed by 7-cyano-7-deazaguanine reductase: queF (ROD_28341).

Reaction sequence 3
(1) GTP => (8S)-3',8-Cyclo-7,8-dihydroguanosine 5'-triphosphate. GTP + S-Adenosyl-L-methionine + Reduced acceptor <=> (8S)-3',8-Cyclo-7,8-dihydroguanosine 5'-triphosphate + 5'-Deoxyadenosine + L-Methionine + Acceptor (R09394, EC 4.1.99.22). Catalysed by GTP 3',8-cyclase: moaA (ROD_07821).
(2) (8S)-3',8-Cyclo-7,8-dihydroguanosine 5'-triphosphate => Precursor Z. (8S)-3',8-Cyclo-7,8-dihydroguanosine 5'-triphosphate + H2O <=> Precursor Z + Diphosphate (R11372, EC 4.6.1.17). Catalysed by cyclic pyranopterin monophosphate synthase: moaC (ROD_07841).
(3) Precursor Z => Molybdopterin. Precursor Z + 2 Thiocarboxy-[sulfur-carrier protein] <=> Molybdopterin + 2 Sulfur-carrier protein (R09395, EC 2.8.1.12). Catalysed by molybdopterin synthase catalytic subunit: moaE (ROD_07861).
(4) Molybdopterin => Adenylated molybdopterin. ATP + Molybdopterin <=> Diphosphate + Adenylated molybdopterin (R09726, EC 2.7.7.75). Catalysed by molybdopterin adenylyltransferase: moaB (ROD_07831); molybdopterin adenylyltransferase: mog (ROD_00071).
(5) Adenylated molybdopterin => Molybdoenzyme molybdenum cofactor. Adenylated molybdopterin + Molybdate <=> Molybdoenzyme molybdenum cofactor + AMP + H2O (R09735, EC 2.10.1.1). Catalysed by molybdopterin molybdotransferase: moeA (ROD_08321).

Further reactions
  GTP => 2,5-Diamino-6-(5-phospho-D-ribosylamino)pyrimidin-4(3H)-one. GTP + 4 H2O <=> Formate + 2,5-Diamino-6-(5-phospho-D-ribosylamino)pyrimidin-4(3H)-one + 2 Orthophosphate (R00425, EC 3.5.4.25). Catalysed by GTP cyclohydrolase II: ribA (ROD_17231).
  7,8-Dihydroneopterin 3'-triphosphate => 6-Pyruvoyltetrahydropterin. 7,8-Dihydroneopterin 3'-triphosphate <=> 6-Pyruvoyltetrahydropterin + Triphosphate (R04286, EC 4.2.3.12). Catalysed by 6-pyruvoyltetrahydropterin/6-carboxytetrahydropterin synthase: ROD_30411.
  7,8-Dihydroneopterin 3'-triphosphate <=> 7,8-Dihydromonapterin 3'-triphosphate (R11082, EC 5.1.99.7). Catalysed by D-erythro-7,8-dihydroneopterin triphosphate epimerase: folX (ROD_27111).
  7,8-Dihydroneopterin => 7,8-Dihydroxanthopterin. 7,8-Dihydroneopterin + Oxygen <=> 7,8-Dihydroxanthopterin + Formate + Glycolaldehyde (R11037, EC 1.13.11.81). Catalysed by 7,8-dihydroneopterin aldolase/epimerase/oxygenase: ROD_36031.
  7,8-Dihydroneopterin <=> 7,8-Dihydromonapterin (R11073, EC 5.1.99.8). Catalysed by 7,8-dihydroneopterin aldolase/epimerase/oxygenase: ROD_36031.
  7,8-Dihydromonapterin => 5,6,7,8-Tetrahydromonapterin. 5,6,7,8-Tetrahydromonapterin + NADP+ <=> 7,8-Dihydromonapterin + NADPH + H+ (R11019, EC 1.5.1.50). Catalysed by dihydromonapterin reductase / dihydrofolate reductase: ROD_14581.
  Dihydrofolate <=> Folate. Dihydrofolate + NAD+ <=> Folate + NADH + H+ (R02235, EC 1.5.1.3). Catalysed by dihydrofolate reductase: folA.
  Folate => Tetrahydrofolate. Tetrahydrofolate + 2 NAD+ <=> Folate + 2 NADH + 2 H+ (R00937, EC 1.5.1.3). Catalysed by dihydrofolate reductase: folA.
  Tetrahydrofolate <=> THF-L-glutamate. ATP + Tetrahydrofolate + L-Glutamate <=> ADP + Orthophosphate + THF-L-glutamate (R00942, EC 6.3.2.17). Catalysed by dihydrofolate synthase / folylpolyglutamate synthase: folC.
  Folate => Tetrahydrofolate. Tetrahydrofolate + 2 NADP+ <=> Folate + 2 NADPH + 2 H+ (R00940, EC 1.5.1.3). Catalysed by dihydrofolate reductase: folA.
  Dihydrofolate <=> Folate. Dihydrofolate + NADP+ <=> Folate + NADPH + H+ (R02236, EC 1.5.1.3). Catalysed by dihydrofolate reductase: folA.
  7,8-Dihydrobiopterin => Tetrahydrobiopterin. Tetrahydrobiopterin + NADP+ <=> 7,8-Dihydrobiopterin + NADPH + H+ (R11765, EC 1.5.1.3). Catalysed by dihydrofolate reductase: folA.
  Molybdoenzyme molybdenum cofactor => Guanylyl molybdenum cofactor. Molybdoenzyme molybdenum cofactor + GTP <=> Guanylyl molybdenum cofactor + Diphosphate (R11581, EC 2.7.7.77). Catalysed by molybdenum cofactor guanylyltransferase: mobA (ROD_39021).
  Molybdoenzyme molybdenum cofactor => Cytidylyl molybdenum cofactor. Molybdoenzyme molybdenum cofactor + CTP <=> Cytidylyl molybdenum cofactor + Diphosphate (R11582, EC 2.7.7.76). Catalysed by molybdenum cofactor cytidylyltransferase: ROD_03831, ROD_33901.
  Chorismate => 4-Amino-4-deoxychorismate. Chorismate + L-Glutamine <=> 4-Amino-4-deoxychorismate + L-Glutamate (R01716, EC 2.6.1.85). Catalysed by para-aminobenzoate synthetase component II: pabA (ROD_44491); para-aminobenzoate synthetase component I: pabB (ROD_18501).
  4-Amino-4-deoxychorismate => 4-Aminobenzoate. 4-Amino-4-deoxychorismate <=> 4-Aminobenzoate + Pyruvate (R05553, EC 4.1.3.38). Catalysed by 4-amino-4-deoxychorismate lyase: pabC (ROD_11581).
  THF-polyglutamate <=> THF-polyglutamate. ATP + THF-polyglutamate(n) + L-Glutamate <=> ADP + Orthophosphate + THF-polyglutamate(n+1) (R04241, EC 6.3.2.17). Catalysed by dihydrofolate synthase / folylpolyglutamate synthase: folC.

Name of this pathway: Folate biosynthesis - Citrobacter rodentium
KEGG pathway cro00790
Class: Metabolism > Metabolism of cofactors and vitamins

Modules complete in this genome
  Tetrahydrofolate biosynthesis, GTP => THF (M00126)
  Molybdenum cofactor biosynthesis, GTP => molybdenum cofactor (M00880)
  PreQ1 biosynthesis, GTP => 7-Aminomethyl-7-deazaguanine (M00988)
